One subsystem of EMBL GEMs Clostridium puniceum DSM 2619, a genome-scale metabolic model of Clostridium puniceum DSM 2619: 22 reactions and 23 genes.
The model file names no subsystems; reactions are grouped by the subsystem or pathway that their identifiers have in BiGG, VMH, KEGG or MetaCyc, so a group may be only a fragment of its pathway.

- L-Aspartate + GTP + IMP => N6-(1,2-Dicarboxyethyl)-AMP + GDP + 2 H+ + Phosphate in the cytosol. Adenylosuccinate synthase (EC 6.3.4.4), encoded by WP_077849902.1.
- N6-(1,2-Dicarboxyethyl)-AMP <=> AMP + Fumarate in the cytosol. Adenylsuccinate lyase (EC 4.3.2.2), encoded by WP_077849699.1.
- (S)-2-[5-Amino-1-(5-phospho-D-ribosyl)imidazole-4-carboxamido]succinate <=> 5-Amino-1-(5-Phospho-D-ribosyl)imidazole-4-carboxamide + Fumarate in the cytosol. Adenylosuccinate lyase (EC 4.3.2.2), encoded by WP_077849699.1.
- 10-Formyltetrahydrofolate + 5-Amino-1-(5-Phospho-D-ribosyl)imidazole-4-carboxamide <=> 5-Formamido-1-(5-phospho-D-ribosyl)imidazole-4-carboxamide + 5,6,7,8-Tetrahydrofolate in the cytosol. Phosphoribosylaminoimidazolecarboxamide formyltransferase (EC 2.1.2.3), encoded by WP_077848939.1.
- H2O + IMP <=> 5-Formamido-1-(5-phospho-D-ribosyl)imidazole-4-carboxamide in the cytosol. IMP cyclohydrolase (EC 3.5.4.10), encoded by WP_077848939.1.
- 10-Formyltetrahydrofolate + N1-(5-Phospho-D-ribosyl)glycinamide <=> N2-Formyl-N1-(5-phospho-D-ribosyl)glycinamide + H+ + 5,6,7,8-Tetrahydrofolate in the cytosol. Phosphoribosylglycinamide formyltransferase (EC 2.1.2.2), encoded by WP_077848940.1.
- ATP + N2-Formyl-N1-(5-phospho-D-ribosyl)glycinamide + L-Glutamine + H2O => ADP + 2-(Formamido)-N1-(5-phospho-D-ribosyl)acetamidine + L-Glutamate + H+ + Phosphate in the cytosol. Phosphoribosylformylglycinamidine synthase (EC 6.3.5.3), encoded by WP_077848945.1.
- ATP + 2-(Formamido)-N1-(5-phospho-D-ribosyl)acetamidine => ADP + 5-amino-1-(5-phospho-D-ribosyl)imidazole + 2 H+ + Phosphate in the cytosol. Phosphoribosylaminoimidazole synthase (EC 6.3.3.1), encoded by WP_077848941.1.
- 5-amino-1-(5-phospho-D-ribosyl)imidazole + ATP + Bicarbonate => 5-phosphoribosyl-5-carboxyaminoimidazole + ADP + H+ + Phosphate in the cytosol. Phosphoribosylaminoimidazole carboxylase (EC 6.3.4.18), encoded by WP_077847720.1.
- 5-amino-1-(5-phospho-D-ribosyl)imidazole-4-carboxylate <=> 5-phosphoribosyl-5-carboxyaminoimidazole in the cytosol. Phosphoribosylaminoimidazole carboxylase (mutase rxn) (EC 5.4.99.18), encoded by WP_077847720.1.
- L-Aspartate + Carbamoyl phosphate => N-Carbamoyl-L-aspartate + H+ + Phosphate in the cytosol. Aspartate carbamoyltransferase (EC 2.1.3.2), encoded by WP_077849002.1 and WP_077849003.1.
- (S)-Dihydroorotate + H2O <=> N-Carbamoyl-L-aspartate + H+ in the cytosol. Dihydroorotase (EC 3.5.2.3), encoded by WP_077849001.1.
- ATP + L-Glutamine + H2O + UTP => ADP + CTP + L-Glutamate + 2 H+ + Phosphate in the cytosol. CTP synthase (glutamine) (EC 6.3.4.2), encoded by WP_077849954.1.
- (S)-Dihydroorotate + Menaquinone 8 => Menaquinol 8 + Orotate in the cytosol. Dihydroorotic acid (menaquinone-8), encoded by WP_077848998.1 and WP_077848999.1.
- Orotidine 5'-phosphate + Diphosphate <=> Orotate + 5-Phospho-alpha-D-ribose 1-diphosphate in the cytosol. Orotate phosphoribosyltransferase (EC 2.4.2.10), encoded by WP_077848997.1.
- L-Glutamine + H2O + 5-Phospho-alpha-D-ribose 1-diphosphate => L-Glutamate + Diphosphate + 5-Phospho-beta-D-ribosylamine in the cytosol. Glutamine phosphoribosyldiphosphate amidotransferase (EC 2.4.2.14), encoded by WP_077848942.1.
- ATP + Glycine + 5-Phospho-beta-D-ribosylamine <=> ADP + N1-(5-Phospho-D-ribosyl)glycinamide + H+ + Phosphate in the cytosol. Phosphoribosylglycinamide synthase (EC 6.3.4.13), encoded by WP_077848938.1.
- H2O + IMP + Nicotinamide adenine dinucleotide => H+ + Nicotinamide adenine dinucleotide - reduced + Xanthosine 5'-phosphate in the cytosol. IMP dehydrogenase (EC 1.1.1.205), encoded by WP_077845403.1 or WP_077847300.1 or WP_077847771.1.
- ATP + L-Glutamine + H2O + Xanthosine 5'-phosphate => AMP + L-Glutamate + GMP + 2 H+ + Diphosphate in the cytosol. GMP synthase (EC 6.3.5.2), encoded by WP_077847299.1.
- DATP + GMP <=> DADP + GDP in the cytosol. Guanylate kinase  GMPdATP (EC 2.7.4.8), encoded by WP_077849628.1.
- H+ + Orotidine 5'-phosphate => CO2 + UMP in the cytosol. Orotidine-5'-phosphate decarboxylase (EC 4.1.1.23), encoded by WP_077849000.1.
- 5-amino-1-(5-phospho-D-ribosyl)imidazole-4-carboxylate + L-Aspartate + ATP => (S)-2-[5-Amino-1-(5-phospho-D-ribosyl)imidazole-4-carboxamido]succinate + ADP + H+ + Phosphate in the cytosol. Phosphoribosylaminoimidazolesuccinocarboxamide synthase (EC 6.3.2.6), encoded by WP_077848943.1.

Genes: WP_077849699.1, WP_077849902.1, WP_077848939.1, WP_077847720.1, WP_077849002.1, WP_077849003.1, WP_077849954.1, WP_077848998.1, WP_077848999.1, WP_077849001.1, WP_077848940.1, WP_077849628.1, WP_077848942.1, WP_077847299.1, WP_077845403.1, WP_077847300.1, WP_077847771.1, WP_077849000.1, WP_077848997.1, WP_077848938.1, WP_077848941.1, WP_077848943.1, WP_077848945.1

Subsystem: Purine and Pyrimidine Biosynthesis